Organism: Kineococcus aurantiacus. Proteins placed by automatic annotation (unreviewed entries).

Sub-pathway: GMP from XMP (L-Gln route)
Step 1 of 1: GMP synthase (glutamine-hydrolyzing) (EC 6.3.5.2). Genes: guaA (BJ968_001523, A0A7Y9J029)
  XMP + L-glutamine + ATP + H2O = GMP + L-glutamate + AMP + diphosphate + 2 H(+) [RHEA:11680]

Pathway: GMP biosynthesis (purine metabolism) in Kineococcus aurantiacus.
